Organism: Vulcanibacillus modesticaldus. Proteins placed by automatic annotation (unreviewed entries).

Sub-pathway: D-glyceraldehyde 3-phosphate and beta-D-fructose 6-phosphate from D-ribose 5-phosphate and D-xylulose 5-phosphate (non-oxidative stage)
Step 2 of 3: transaldolase (EC 2.2.1.2). Genes: tal (BHF71_01390, A0A1D2YW44)
  D-sedoheptulose 7-phosphate + D-glyceraldehyde 3-phosphate = D-erythrose 4-phosphate + beta-D-fructose 6-phosphate [RHEA:17053]

Pathway: pentose phosphate pathway (carbohydrate degradation) in Vulcanibacillus modesticaldus.
